Organism: Arabidopsis thaliana

Receptors in cell-cell communication lists:
- ANX1 (Receptor-like protein kinase ANXUR1): listed by PlantPhoneDB; from orthologs
- ANX2 (Receptor-like protein kinase ANXUR2): listed by PlantPhoneDB; from orthologs
- AT2G21480: listed by PlantPhoneDB; from orthologs
- AT2G23200: listed by PlantPhoneDB; from orthologs
- AT2G39360: listed by PlantPhoneDB; from orthologs
- AT4G39110: listed by PlantPhoneDB; from orthologs
- AT5G24010: listed by PlantPhoneDB; from orthologs
- AT5G38990: listed by PlantPhoneDB; from orthologs
- AT5G39020: listed by PlantPhoneDB; from orthologs
- AT5G39030: listed by PlantPhoneDB; from orthologs
- AT5G61350: listed by PlantPhoneDB; from orthologs
- FER (Receptor-like protein kinase FERONIA): listed by PlantPhoneDB; from orthologs
- HERK1 (Receptor-like protein kinase HERK 1): listed by PlantPhoneDB; from orthologs
- HERK2: listed by PlantPhoneDB; from orthologs
- THE1 (Receptor-like protein kinase THESEUS 1): listed by PlantPhoneDB; from orthologs

Ligand: AT5G39000